Betaine biosynthesis via choline pathway in Thalassospira xianhensis MCCC 1A02616

Class: Amine and polyamine biosynthesis. Proteins placed by automatic annotation (unreviewed entries).

Other members. Genes: betI (TH5_05780, A0A367UFU5)
